A KEGG organism pathway
Organism: Phalacrocorax carbo (great cormorant) (Eukaryotes > Animals > Birds > other Neoaves)
Projected from a reference pathway through KEGG orthologs, so not all of it need apply to this organism.

[Genes]
* CXADR (104052685): coxsackievirus and adenovirus receptor [K06788]
* 104053105: T-lymphocyte activation antigen CD80-like [K05412]
* CD86 (104053056): T-lymphocyte activation antigen CD86-like [K05413]

The pathway described above: Virion - Adenovirus - Phalacrocorax carbo (great cormorant)
KEGG pathway pcao03267
Class: Genetic Information Processing > Information processing in viruses
